Mycobactin biosynthesis in Streptomyces ipomoeae 91-03

Class: Siderophore biosynthesis. Proteins placed by automatic annotation (unreviewed entries).

Other members. Genes: STRIP9103_03321 (L1L040), STRIP9103_07322 (L1L521)
